Selenocysteinyl-tRNA(Sec) biosynthesis in Legionella fallonii LLAP-10

Class: Aminoacyl-tRNA biosynthesis. Proteins placed by automatic annotation (unreviewed entries).

Sub-pathway: L-seryl-tRNA(Sec) from L-serine and tRNA(Sec)
Step 1 of 1: serine--tRNA ligase (EC 6.1.1.11). Genes: serS (LFA_2617, A0A098G6A9)
  tRNA(Ser) + L-serine + ATP = L-seryl-tRNA(Ser) + AMP + diphosphate + H(+) [RHEA:12292]
  tRNA(Sec) + L-serine + ATP = L-seryl-tRNA(Sec) + AMP + diphosphate + H(+) [RHEA:42580]
